# Vesicle trafficking > retrograde trafficking > Retromer-mediated protein recycling

Organism: Lotus japonicus
Source: MapMan bin assignment (MapMan store resource 543)

Vesicle trafficking > retrograde trafficking > Retromer-mediated protein recycling > Retromer complex (5):
lotjagi2g1v0196200, lotjagi2g1v0379200, lotjagi3g1v0373900, lotjagi4g1v0376200, lotjagi5g1v0004500

Vesicle trafficking > retrograde trafficking > Retromer-mediated protein recycling > SNX regulatory complex (3):
- lotjagi1g1v0073300
- lotjagi1g1v0114300
- lotjagi5g1v0099300

Vesicle trafficking > retrograde trafficking > Retromer-mediated protein recycling > BLOC-1 regulatory complex (2):
- lotjagi3g1v0118000
- lotjagi1g1v0108900

Identifier: 22.2.4
Parent bin: Vesicle trafficking > retrograde trafficking
Child terms with annotated genes: Vesicle trafficking > retrograde trafficking > Retromer-mediated protein recycling > Retromer complex (5); Vesicle trafficking > retrograde trafficking > Retromer-mediated protein recycling > SNX regulatory complex (3); Vesicle trafficking > retrograde trafficking > Retromer-mediated protein recycling > BLOC-1 regulatory complex (2)
